FMN biosynthesis in Psychromicrobium silvestre

Class: Cofactor biosynthesis. Proteins placed by automatic annotation (unreviewed entries).

Sub-pathway: FMN from riboflavin (ATP route)
Step 1 of 1: riboflavin kinase (EC 2.7.1.26); FAD synthase (EC 2.7.7.2). Genes: FHU41_002964 (A0A7Y9LW55)
  riboflavin + ATP = FMN + ADP + H(+) [RHEA:14357]
  FMN + ATP + H(+) = FAD + diphosphate [RHEA:17237]
